# Benzoate degradation - Tsuneonella dongtanensis
KEGG pathway ado00362
Organism: Tsuneonella dongtanensis (Prokaryotes > Bacteria > Alphaproteobacteria > Tsuneonella)
Genes are placed on KEGG's reference pathway by orthology. The organism may not use every step.
Class: Metabolism > Xenobiotics biodegradation and metabolism

## Reactions
- Cyclohexane-1-carboxylate => trans-4-Hydroxycyclohexanecarboxylate. Cyclohexane-1-carboxylate + 2 Reduced ferredoxin + Oxygen + 2 H+ <=> trans-4-Hydroxycyclohexanecarboxylate + 2 Oxidized ferredoxin + H2O (R13327, EC 1.14.15.40). Catalysed by 3-phenylpropionate/trans-cinnamate dioxygenase ferredoxin reductase component: fdr (A6F68_00373); ferredoxin, 2Fe-2S: camB (A6F68_01490).
- 2-Hydroxy-2,4-pentadienoate => 4-Hydroxy-2-oxopentanoate. 2-Hydroxy-2,4-pentadienoate + H2O <=> 4-Hydroxy-2-oxopentanoate (R02601, EC 4.2.1.80). Catalysed by 2-keto-4-pentenoate hydratase: A6F68_01717.
- 3-Oxoadipyl-CoA => Succinyl-CoA + Acetyl-CoA. Succinyl-CoA + Acetyl-CoA <=> CoA + 3-Oxoadipyl-CoA (R00829, EC 2.3.1.16). Catalysed by acetyl-CoA acyltransferase: fadA_1 (A6F68_00329), pcaF (A6F68_02837).
- 3,4-Dihydroxybenzoate => 3-Carboxy-cis,cis-muconate. 3,4-Dihydroxybenzoate + Oxygen <=> 3-Carboxy-cis,cis-muconate (R01631, EC 1.13.11.3). Catalysed by protocatechuate 3,4-dioxygenase, beta subunit: pcaH (A6F68_02762).
- 3,4-Dihydroxybenzoate => 4-Carboxy-2-hydroxymuconate semialdehyde. 3,4-Dihydroxybenzoate + Oxygen <=> 4-Carboxy-2-hydroxymuconate semialdehyde (R01632, EC 1.13.11.8). Catalysed by protocatechuate 4,5-dioxygenase, alpha chain: ligA_1 (A6F68_01080); protocatechuate 4,5-dioxygenase, beta chain: ligB (A6F68_01079).
- Parapyruvate => Pyruvate. Parapyruvate <=> 2 Pyruvate (R00008, EC 4.1.3.17). Catalysed by 4-hydroxy-4-methyl-2-oxoglutarate aldolase: proA_3 (A6F68_01084).
- 3-Hydroxypimeloyl-CoA => 3-Oxopimeloyl-CoA. 3-Hydroxypimeloyl-CoA + NAD+ <=> 3-Oxopimeloyl-CoA + NADH + H+ (R05305, EC 1.1.1.35). Catalysed by 3-hydroxyacyl-CoA dehydrogenase: fadB (A6F68_02501).
- 3-Oxopimeloyl-CoA => Glutaryl-CoA. 3-Oxopimeloyl-CoA + CoA <=> Glutaryl-CoA + Acetyl-CoA (R05586, EC 2.3.1.16). Catalysed by acetyl-CoA acyltransferase: fadA_1, pcaF.
- Glutaryl-CoA => Crotonoyl-CoA. Glutaryl-CoA + Electron-transferring flavoprotein <=> Crotonoyl-CoA + Reduced electron-transferring flavoprotein + CO2 (R02488, EC 1.3.8.6). Catalysed by glutaryl-CoA dehydrogenase: acdA_3 (A6F68_02488).
- Crotonoyl-CoA => (S)-3-Hydroxybutanoyl-CoA. (S)-3-Hydroxybutanoyl-CoA <=> Crotonoyl-CoA + H2O (R03026, EC 4.2.1.17). Catalysed by enoyl-CoA hydratase: echA8_3 (A6F68_02808).
- (S)-3-Hydroxybutanoyl-CoA => Acetoacetyl-CoA. (S)-3-Hydroxybutanoyl-CoA + NADP+ <=> Acetoacetyl-CoA + NADPH + H+ (R01976, EC 1.1.1.157). Catalysed by 3-hydroxybutyryl-CoA dehydrogenase: mmgB (A6F68_00224).
- Acetoacetyl-CoA => Acetyl-CoA. 2 Acetyl-CoA <=> CoA + Acetoacetyl-CoA (R00238, EC 2.3.1.16, 2.3.1.9). Catalysed by acetyl-CoA C-acetyltransferase: A6F68_00321, fadA_1, A6F68_02502, fadA_3 (A6F68_01724), bktB (A6F68_01725), thlA (A6F68_02250), fadA_2 (A6F68_00909), pcaF.
- 2-Hydroxy-2-hydropyrone-4,6-dicarboxylate => 2-Pyrone-4,6-dicarboxylate. 2-Hydroxy-2-hydropyrone-4,6-dicarboxylate + NAD+ <=> 2-Pyrone-4,6-dicarboxylate + NADH + H+ (R04278, EC 1.1.1.312). Catalysed by 2-hydroxy-4-carboxymuconate semialdehyde hemiacetal dehydrogenase: ligC (A6F68_01078).
- 2-Pyrone-4,6-dicarboxylate => (1E)-4-Oxobut-1-ene-1,2,4-tricarboxylate. 2-Pyrone-4,6-dicarboxylate + H2O <=> (1E)-4-Oxobut-1-ene-1,2,4-tricarboxylate (R04277, EC 3.1.1.57). Catalysed by 2-pyrone-4,6-dicarboxylate lactonase: ligI (A6F68_01086).
- (1E)-4-Oxobut-1-ene-1,2,4-tricarboxylate => 4-Carboxy-4-hydroxy-2-oxoadipate. 4-Carboxy-4-hydroxy-2-oxoadipate <=> (1E)-4-Oxobut-1-ene-1,2,4-tricarboxylate + H2O (R04478, EC 4.2.1.83). Catalysed by 4-oxalmesaconate hydratase: A6F68_01081.
- 4-Carboxy-4-hydroxy-2-oxoadipate <=> Oxaloacetate + Pyruvate (R00350, EC 4.1.3.17). Catalysed by 4-hydroxy-4-methyl-2-oxoglutarate aldolase: proA_3.
- (1E)-4-Oxobut-1-ene-1,2,4-tricarboxylate <=> (1E,3E)-4-Hydroxybuta-1,3-diene-1,2,4-tricarboxylate (R07839, EC 5.3.2.8). Catalysed by 4-oxalomesaconate tautomerase: galD (A6F68_01085).
- 2-Hydroxy-2-hydropyrone-4,6-dicarboxylate => 2-Pyrone-4,6-dicarboxylate. 2-Hydroxy-2-hydropyrone-4,6-dicarboxylate + NADP+ <=> 2-Pyrone-4,6-dicarboxylate + NADPH + H+ (R04279, EC 1.1.1.312). Catalysed by 2-hydroxy-4-carboxymuconate semialdehyde hemiacetal dehydrogenase: ligC.
